Organism: Capsicum annuum
Source: MapMan bin assignment (PLAZA 5.0)

Genes assigned to this bin (85):
CAN.G353.17, CAN.G274.26, CAN.G35709.1, CAN.G74.35, CAN.G1420.1, CAN.G298.40, CAN.G78.115, CAN.G1871.3, CAN.G72.24, CAN.G1543.8, CAN.G584.4, CAN.G472.41, CAN.G585.48, CAN.G509.21, CAN.G584.1, CAN.G8965.1, CAN.G767.22, CAN.G86.33, CAN.G358.129, CAN.G585.41, CAN.G1774.5, CAN.G239.6, CAN.G1079.9, CAN.G556.4, CAN.G765.39,
CAN.G585.51, CAN.G311.103, CAN.G404.9, CAN.G504.15, CAN.G673.23, CAN.G676.16, CAN.G551.61, CAN.G584.2, CAN.G164.27, CAN.G1360.11, CAN.G1061.3, CAN.G585.42, CAN.G724.1, CAN.G551.63, CAN.G1771.4, CAN.G298.14, CAN.G92.26, CAN.G107.24, CAN.G534.1, CAN.G21422.1, CAN.G726.1, CAN.G569.39, CAN.G411.49, CAN.G700.22, CAN.G767.24,
CAN.G595.10, CAN.G1909.3, CAN.G952.7, CAN.G282.105, CAN.G546.25, CAN.G327.2, CAN.G747.2, CAN.G585.43, CAN.G1231.27, CAN.G329.3, CAN.G1627.19, CAN.G1087.3, CAN.G162.3, CAN.G44.4, CAN.G585.44, CAN.G624.14, CAN.G21.3, CAN.G1155.5, CAN.G149.35, CAN.G282.116, CAN.G53.13, CAN.G584.43, CAN.G585.45, CAN.G3621.1, CAN.G205.6,
CAN.G285.16, CAN.G1459.2, CAN.G1160.7, CAN.G652.13, CAN.G584.3, CAN.G386.7, CAN.G1635.20, CAN.G1771.1, CAN.G595.8, CAN.G14.31

MapMan bin: Enzyme classification > EC_2 transferases > EC_2.4 glycosyltransferase
Identifier: 50.2.4
Parent bin: Enzyme classification > EC_2 transferases
